Other glycan degradation - Felis catus (domestic cat)
KEGG pathway fca00511
Organism: Felis catus (domestic cat) (Eukaryotes > Animals > Mammals > Carnivora)
Genes are placed on KEGG's reference pathway by orthology. The organism may not use every step.
Class: Metabolism > Glycan biosynthesis and metabolism

Genes
- NEU1 (101091282): sialidase-1 [K01186; EC 3.2.1.18]
- NEU2 (101085144): sialidase-2 [K12357; EC 3.2.1.18]
- NEU3 (101080656): sialidase-3 isoform X4 [K12357; EC 3.2.1.18]
- NEU4 (109502987): sialidase-4 isoform X1 [K12357; EC 3.2.1.18]
- GLB1 (493927): beta-galactosidase precursor [K12309; EC 3.2.1.23]
- HEXB (493928): beta-hexosaminidase subunit beta [K12373; EC 3.2.1.52]
- HEXA (101091627): beta-hexosaminidase subunit alpha precursor [K12373; EC 3.2.1.52]
- HEXD (101082793): hexosaminidase D isoform X1 [K14459; EC 3.2.1.52]
- MAN2C1 (101099049): alpha-mannosidase 2C1 [K01191; EC 3.2.1.24]
- MAN2B1 (493697): lysosomal alpha-mannosidase precursor [K12311; EC 3.2.1.24]
- MAN2B2 (101091532): LOW QUALITY PROTEIN: epididymis-specific alpha-mannosidase [K12312; EC 3.2.1.24]
- MANBA (101085628): LOW QUALITY PROTEIN: beta-mannosidase [K01192; EC 3.2.1.25]
- ENGASE (101084586): cytosolic endo-beta-N-acetylglucosaminidase isoform X1 [K01227; EC 3.2.1.96]
- FUCA1 (101099988): LOW QUALITY PROTEIN: tissue alpha-L-fucosidase [K01206; EC 3.2.1.51]
- FUCA2 (101095340): plasma alpha-L-fucosidase isoform X1 [K01206; EC 3.2.1.51]
- AGA (101086138): N(4)-(beta-N-acetylglucosaminyl)-L-asparaginase [K01444; EC 3.5.1.26]
- GBA1 (101091083): glucosylceramidase isoform X2 [K01201; EC 3.2.1.45]
- GBA2 (101093307): non-lysosomal glucosylceramidase isoform X1 [K17108; EC 3.2.1.45]

Related pathways
- N-Glycan biosynthesis; Glycosphingolipid biosynthesis - ganglio series
